# Protein modification > phosphorylation > TKL protein kinase superfamily > RLCK-VII receptor-like protein kinase families

Organism: Musa acuminata
Source: MapMan bin assignment (PLAZA 5.0)

Protein modification > phosphorylation > TKL protein kinase superfamily > RLCK-VII receptor-like protein kinase families > receptor-like protein kinase (RLCK-VIIa) (86):
Ma06_g05980, Ma07_g11210, Ma07_g28860, Ma10_g18850, Ma10_g01090, Ma04_g27330, Ma05_g26930, Ma10_g29190, Ma08_g27450, Ma02_g09370, Ma03_g24410, Ma10_g01260, Ma11_g01280, Ma06_g22230, Ma04_g04940, Ma10_g13350, Ma06_g17040, Ma07_g16830, Ma06_g17120, Ma11_g22680, Ma10_g13490, Ma03_g20600, Ma03_g15260, Ma10_g12910, Ma02_g06140,
Ma04_g36800, Ma05_g28850, Ma03_g15880, Ma09_g24440, Ma03_g15470, Ma07_g02310, Ma08_g02540, Ma01_g22750, Ma09_g16410, Ma04_g19420, Ma09_g24710, Ma03_g02000, Ma11_g01290, Ma04_g32040, Ma04_g09590, Ma06_g12100, Ma09_g25440, Ma05_g14100, Ma01_g20510, Ma10_g02080, Ma02_g08790, Ma08_g21630, Ma06_g23610, Ma03_g08810, Ma07_g21200,
Ma02_g18100, Ma08_g01990, Ma08_g22670, Ma10_g05570, Ma10_g05460, Ma06_g10130, Ma05_g27280, Ma10_g22630, Ma10_g31020, Ma02_g13230, Ma01_g11880, Ma02_g19610, Ma07_g05030, Ma04_g28280, Ma09_g29810, Ma04_g22560, Ma03_g27710, Ma05_g09440, Ma03_g28090, Ma07_g23310, Ma05_g20090, Ma01_g11280, Ma06_g00970, Ma03_g12350, Ma11_g16300,
Ma08_g23340, Ma08_g00190, Ma08_g34650, Ma04_g11770, Ma05_g31680, Ma08_g03610, Ma03_g28800, Ma06_g16770, Ma09_g01190, Ma09_g20260, Ma01_g14970

Protein modification > phosphorylation > TKL protein kinase superfamily > RLCK-VII receptor-like protein kinase families > receptor-like protein kinase (RLCK-VIIb) (1):
Ma10_g31270

Identifier: 18.4.1.37
Parent bin: Protein modification > phosphorylation > TKL protein kinase superfamily
Child terms with annotated genes: Protein modification > phosphorylation > TKL protein kinase superfamily > RLCK-VII receptor-like protein kinase families > receptor-like protein kinase (RLCK-VIIa) (86); Protein modification > phosphorylation > TKL protein kinase superfamily > RLCK-VII receptor-like protein kinase families > receptor-like protein kinase (RLCK-VIIb) (1)
